Brucella abortus 45533
======================

Carbohydrate-active enzymes of this genome, by CAZy family (locus or protein name [GenBank protein]).
Taxonomy ID: 235
Lineage: cellular organisms; Bacteria; Pseudomonadati; Pseudomonadota; Alphaproteobacteria; Hyphomicrobiales; Brucellaceae; Brucella/Ochrobactrum group; Brucella; Brucella melitensis group
Glycoside Hydrolases (GH) in 19 proteins; GlycosylTransferases (GT) in 25 proteins; Carbohydrate Esterases (CE) in 3 proteins; Carbohydrate-Binding Modules (CBM) in 2 proteins

GH3 (1): NBV89_08570 (NagZ) [URR59428.1]
GH23 (3): NBV89_02280 [URR60322.1]; NBV89_05910 [URR58958.1]; NBV89_09665 [URR61004.1]
GH25 (2): NBV89_05890 [URR58954.1]; NBV89_15805 [URR61304.1]
GH26 (2): NBV89_15530 [URR61254.1]; NBV89_00830 [URR60079.1]
GH73 (1): NBV89_00175 [URR59958.1]
GH102 (1): NBV89_03125 [URR60478.1]
GH103 (4): NBV89_12605 [URR61726.1]; NBV89_02450 [URR60352.1]; NBV89_04205 [URR60674.1]; NBV89_05885 [URR58953.1]
GH108 (2): NBV89_08680 [URR59449.1]; NBV89_08070 [URR59348.1]
GHnc (3): NBV89_11820 [URR61584.1]; NBV89_12600 [URR61725.1]; NBV89_07010 [URR59155.1]
GT2 (6): NBV89_11310 [URR59905.1]; NBV89_08310 [URR59379.1]; NBV89_00815 [URR60076.1]; NBV89_12765 [URR61755.1]; NBV89_12900 [URR61781.1]; NBV89_15545 [URR61257.1]
GT4 (5): NBV89_10175 [URR61011.1]; NBV89_09025 (fragment) [URR59512.1]; NBV89_08080 [URR59350.1]; NBV89_05620 [URR60920.1]; NBV89_10220 [URR61013.1]
GT19 (1): NBV89_07260 (LpxB) [URR59203.1]
GT25 (2): NBV89_05165 [URR60838.1]; NBV89_11190 [URR59884.1]
GT25+GT121 (1): NBV89_09805 [URR61007.1]
GT28 (1): NBV89_05965 (MurG) [URR58968.1]
GT30 (1): NBV89_13270 (WaaA) [URR61845.1]
GT32 (1): NBV89_07430 (fragment) [URR59237.1]
GT51 (3): NBV89_08395 [URR59396.1]; NBV89_04430 (MtgA) [URR60713.1]; NBV89_09965 [URR59678.1]
GT119 (1): NBV89_05960 (FtsW) [URR58967.1]
GTnc (2): NBV89_10875 (fragment) [URR59828.1]; NBV89_08085 [URR59351.1]
CE4 (1): NBV89_11070 (PuuE) [URR59862.1]
CE9 (1): NBV89_13805 (NagA) [URR61942.1]
CE11 (1): NBV89_06000 (LpxC) [URR58975.1]
CBM50 (2): NBV89_08525 [URR59419.1]; NBV89_10640 [URR59786.1]